L-leucine biosynthesis in Darwinula stevensoni

Class: Amino-acid biosynthesis. Proteins placed by automatic annotation (unreviewed entries).

Sub-pathway: L-leucine from 3-methyl-2-oxobutanoate
Step 3 of 4: 3-isopropylmalate dehydrogenase (EC 1.1.1.85). Genes: DSTB1V02_LOCUS11983 (A0A7R9ADK4)
  (2R,3S)-3-isopropylmalate + NAD(+) = 4-methyl-2-oxopentanoate + CO2 + NADH [RHEA:32271]
